# Aminoacyl-tRNA biosynthesis - Taylorella asinigenitalis MCE3
KEGG pathway tas00970
Organism: Taylorella asinigenitalis MCE3 (Prokaryotes > Bacteria > Betaproteobacteria > Taylorella)
Derived from the reference map by orthology, which does not show that the pathway is active here.
Class: Genetic Information Processing > Translation

[Reactions]
  L-Asparaginyl-tRNA(Asn) => L-Aspartyl-tRNA(Asn). L-Asparaginyl-tRNA(Asn) + L-Glutamate + Orthophosphate + ADP <=> L-Aspartyl-tRNA(Asn) + L-Glutamine + ATP + H2O (R04212, EC 6.3.5.6). Catalysed by aspartyl-tRNA(Asn)/glutamyl-tRNA(Gln) amidotransferase subunit A: TASI_0175; aspartyl-tRNA(Asn)/glutamyl-tRNA(Gln) amidotransferase subunit B: TASI_0174; aspartyl-tRNA(Asn)/glutamyl-tRNA(Gln) amidotransferase subunit C: TASI_0176.
  Glutaminyl-tRNA => L-Glutamyl-tRNA(Gln). Glutaminyl-tRNA + L-Glutamate + Orthophosphate + ADP <=> L-Glutamyl-tRNA(Gln) + L-Glutamine + ATP + H2O (R03905, EC 6.3.5.7). Catalysed by aspartyl-tRNA(Asn)/glutamyl-tRNA(Gln) amidotransferase subunit A: TASI_0175; aspartyl-tRNA(Asn)/glutamyl-tRNA(Gln) amidotransferase subunit B: TASI_0174; aspartyl-tRNA(Asn)/glutamyl-tRNA(Gln) amidotransferase subunit C: TASI_0176.
  L-Glutamate => L-Glutamyl-tRNA(Glu). tRNA(Glu) + L-Glutamate + ATP <=> L-Glutamyl-tRNA(Glu) + Diphosphate + AMP (R05578, EC 6.1.1.17). Catalysed by glutamyl-tRNA synthetase: TASI_1377.

[Other genes on the map]
  TASI_0274: tRNA-Ala [K14218]
  TASI_0380: tRNA-Ala [K14218]
  TASI_0950: tRNA-Ala [K14218]
  TASI_0647: tRNA-Arg [K14219]
  TASI_1149: tRNA-Arg [K14219]
  TASI_1233: tRNA-Arg [K14219]
  TASI_1419: tRNA-Arg [K14219]
  TASI_1071: tRNA-Asn [K14220]
  TASI_1072: tRNA-Asn [K14220]
  TASI_1348: tRNA-Asp [K14221]
  TASI_1207: tRNA-Cys [K14222]
  TASI_0334: tRNA-Gln [K14223]
  TASI_1347: tRNA-Glu [K14224]
  TASI_1200: tRNA-Gly [K14225]
  TASI_1571: tRNA-Gly [K14225]
  TASI_1148: tRNA-His [K14226]
  TASI_0273: tRNA-Ile [K14227]
  TASI_0379: tRNA-Ile [K14227]
  TASI_0951: tRNA-Ile [K14227]
  TASI_0308: tRNA-Leu [K14228]
  TASI_0411: tRNA-Leu [K14228]
  TASI_0820: tRNA-Leu [K14228]
  TASI_1249: tRNA-Leu [K14228]
  TASI_1267: tRNA-Lys [K14229]
  TASI_0595: tRNA-Met [K14230]
  TASI_0665: tRNA-Met [K14230]
  TASI_1081: tRNA-Met [K14230]
  TASI_0263: tRNA-Phe [K14231]
  TASI_1247: tRNA-Pro [K14232]
  TASI_0652: tRNA-Ser [K14233]
  TASI_1248: tRNA-Ser [K14233]
  TASI_1362: tRNA-Ser [K14233]
  TASI_1436: tRNA-Thr [K14234]
  TASI_1570: tRNA-Thr [K14234]
  TASI_1567: tRNA-Trp [K14235]
  TASI_1572: tRNA-Tyr [K14236]
  TASI_0774: tRNA-Val [K14237]
  TASI_0926: tRNA-Val [K14237]
